RNA processing > organelle machinery > RNA modification > C-to-U RNA editing > RNA editing factor (ORRM)
Lolium perenne, MapMan bin assignment (PLAZA 5.0)

Identifier: 16.11.3.3.2
Parent bin: RNA processing > organelle machinery > RNA modification > C-to-U RNA editing

Genes assigned to this bin (7):
- V3.Lp_chr6_0G15230
- V3.Lp_chr3_0G22428
- V3.Lp_chr4_0G3048
- V3.Lp_chr3_0G22716
- V3.Lp_chr2_0G7124
- V3.Lp_chr7_0.1G7480
- V3.Lp_chr2_0G5512
